Organism: Corynebacterium argentoratense DSM 44202. Proteins placed by automatic annotation (unreviewed entries).

Member: aconitate hydratase (EC 4.2.1.3); 2-methylisocitrate dehydratase (EC 4.2.1.99). Genes: CARG_04970 (U3GZB7)
  citrate = D-threo-isocitrate [RHEA:10336]
  (2S,3R)-3-hydroxybutane-1,2,3-tricarboxylate = 2-methyl-cis-aconitate + H2O [RHEA:17941]
Member: 2-methylisocitrate dehydratase (EC 4.2.1.99). Genes: leuC (CARG_04155, U3GU23)
  (2S,3R)-3-hydroxybutane-1,2,3-tricarboxylate = 2-methyl-cis-aconitate + H2O [RHEA:17941]

Pathway: propanoate degradation (organic acid metabolism) in Corynebacterium argentoratense DSM 44202.
